One subsystem of EMBL GEMs Francisella halioticida DSM 23729, a genome-scale metabolic model of Francisella halioticida DSM 23729: 18 reactions and 18 genes.
The model file names no subsystems; reactions are grouped by the subsystem or pathway that their identifiers have in BiGG, VMH, KEGG or MetaCyc, so a group may be only a fragment of its pathway.

1. Acetylornithine transaminase, EC 2.6.1.11
   N2-Acetyl-L-ornithine + 2-Oxoglutarate <=> N-Acetyl-L-glutamate 5-semialdehyde + L-Glutamate  (cytosol)
   Genes: WP_088771956.1

2. N-acetyl-g-glutamyl-phosphate reductase, EC 1.2.1.38
   N-Acetyl-L-glutamate 5-semialdehyde + Nicotinamide adenine dinucleotide phosphate + Phosphate <=> N-Acetyl-L-glutamyl 5-phosphate + H+ + Nicotinamide adenine dinucleotide phosphate - reduced  (cytosol)
   Genes: WP_088771955.1

3. N-acetylglutamate synthase, EC 2.3.1.1
   Acetyl-CoA + L-Glutamate => N-Acetyl-L-glutamate + Coenzyme A + H+  (cytosol)
   Genes: WP_088771954.1

4. Acetylglutamate kinase, EC 2.7.2.8
   N-Acetyl-L-glutamate + ATP => N-Acetyl-L-glutamyl 5-phosphate + ADP  (cytosol)
   Genes: WP_088771953.1

5. Aminopeptidase (pro-gly)
   H2O + L-Prolinylglycine => Glycine + L-Proline  (cytosol)
   Genes: WP_088772308.1 or WP_088772377.1 or WP_088773397.1

6. Proline dehydrogenase, EC 1.5.99.8
   Flavin adenine dinucleotide oxidized + L-Proline => 1-Pyrroline-5-carboxylate + Flavin adenine dinucleotide reduced + H+  (cytosol)
   Genes: WP_088772632.1

7. 1-pyrroline-5-carboxylate dehydrogenase, EC 1.5.1.12
   1-Pyrroline-5-carboxylate + 2 H2O + Nicotinamide adenine dinucleotide => L-Glutamate + H+ + Nicotinamide adenine dinucleotide - reduced  (cytosol)
   Genes: WP_088772632.1 or WP_088773497.1

8. Pyrroline-5-carboxylate reductase, EC 1.5.1.2
   1-Pyrroline-5-carboxylate + 2 H+ + Nicotinamide adenine dinucleotide phosphate - reduced => Nicotinamide adenine dinucleotide phosphate + L-Proline  (cytosol)
   Genes: WP_088773048.1

9. Pyrroline-5-carboxylate reductase(nadh), EC 1.5.99.8
   1-Pyrroline-5-carboxylate + 2 H+ + Nicotinamide adenine dinucleotide - reduced => Nicotinamide adenine dinucleotide + L-Proline  (cytosol)
   Genes: WP_088773048.1

10. Carbamoyl-phosphate synthase (glutamine-hydrolysing), EC 6.3.5.5
   2 ATP + L-Glutamine + H2O + Bicarbonate => 2 ADP + Carbamoyl phosphate + L-Glutamate + 2 H+ + Phosphate  (cytosol)
   Genes: WP_088771632.1 or (WP_088771631.1 and WP_088771632.1)

11. Ornithine carbamoyltransferase, EC 2.1.3.3
   Carbamoyl phosphate + Ornithine <=> L-Citrulline + H+ + Phosphate  (cytosol)
   Genes: WP_088771952.1

12. Argininosuccinate synthase, EC 6.3.4.5
   L-Aspartate + ATP + L-Citrulline => AMP + N(omega)-(L-Arginino)succinate + H+ + Diphosphate  (cytosol)
   Genes: WP_088771959.1

13. Argininosuccinate lyase, EC 4.3.2.1
   N(omega)-(L-Arginino)succinate <=> L-Arginine + Fumarate  (cytosol)
   Genes: WP_088771958.1

14. Ornithine cyclodeaminase, EC 4.3.1.12
   Ornithine => Ammonium + L-Proline  (cytosol)
   Genes: WP_088772731.1 or WP_088773030.1

15. Ornithine transaminase, EC 2.6.1.13
   2-Oxoglutarate + Ornithine => L-Glutamate + L-Glutamate 5-semialdehyde  (cytosol)
   Genes: WP_088771956.1

16. L-glutamate 5-semialdehyde dehydratase (spontaneous)
   L-Glutamate 5-semialdehyde => 1-Pyrroline-5-carboxylate + H+ + H2O  (cytosol)
   Genes: none (spontaneous)

17. Succinate-semialdehyde dehydrogenase (NAD), EC 1.2.1.24
   H2O + Nicotinamide adenine dinucleotide + Succinic semialdehyde => 2 H+ + Nicotinamide adenine dinucleotide - reduced + Succinate  (cytosol)
   Genes: WP_088771704.1

18. Succinate-semialdehyde dehydrogenase (NADP), EC 1.2.1.79
   H2O + Nicotinamide adenine dinucleotide phosphate + Succinic semialdehyde => 2 H+ + Nicotinamide adenine dinucleotide phosphate - reduced + Succinate  (cytosol)
   Genes: WP_088771704.1

Genes: WP_088771953.1, WP_088771954.1, WP_088771956.1, WP_088771955.1, WP_088772308.1, WP_088772377.1, WP_088773397.1, WP_088771958.1, WP_088771959.1, WP_088771632.1, WP_088771631.1, WP_088771952.1, WP_088772731.1, WP_088773030.1, WP_088772632.1, WP_088773497.1, WP_088773048.1, WP_088771704.1

Subsystem: Arginine and proline metabolism